# Other glycan degradation - Dickeya lacustris
KEGG pathway dlc00511
Organism: Dickeya lacustris (Prokaryotes > Bacteria > Enterobacteria > Dickeya)
Derived from the reference map by orthology, which does not show that the pathway is active here.
Class: Metabolism > Glycan biosynthesis and metabolism

Genes:
- O1Q98_18880: beta-galactosidase [K01190; EC 3.2.1.23]
